One subsystem of EMBL GEMs Chryseobacterium zeae DSM 27623, a genome-scale metabolic model of Chryseobacterium zeae DSM 27623: 9 reactions and 5 genes.
The model file names no subsystems; reactions are grouped by the subsystem or pathway that their identifiers have in BiGG, VMH, KEGG or MetaCyc, so a group may be only a fragment of its pathway.

reaction | equation | compartment | EC | gene rule | PMID
Imidazole glycerol 3 phosphate synthase | L-Glutamine + 5-[(5-phospho-1-deoxyribulos-1-ylamino)methylideneamino]-1-(5-phosphoribosyl)imidazole-4-carboxamide -> 5-Amino-1-(5-Phospho-D-ribosyl)imidazole-4-carboxamide + D-erythro-1-(Imidazol-4-yl)glycerol 3-phosphate + L-Glutamate + 2 H+ | cytosol | 2.4.2.-, 4.1.3.-, 4.3.2. | WP_074236796.1 | -
Histidinol phosphate transaminase | L-Glutamate + 3-(Imidazol-4-yl)-2-oxopropyl phosphate -> 2-Oxoglutarate + H+ + L-Histidinol phosphate | cytosol | 2.6.1.9 | WP_074234609.1 | -
Imidazolonepropionase | H2O + 4-Imidazolone-5-propanoate -> N-Formimidoyl-L-glutamate | cytosol | 3.5.2, 3.5.2.7 | WP_074236172.1 | -
Methylmalonate semialdehyde dehydrogenase  acylating | CoA + NAD+ + S Methylmalonate semialdehyde -> CO2 + NADH + Propanoyl-CoA | cytosol | - | - | -
5 deoxyribos 5 ylhomocysteinase | H2O + S-Ribosyl-L-homocysteine -> L-Homocysteine + D-Ribose | cytosol | 4.4.1.21 | - | -
O succinylhomoserine lyase  methanethiol | O-Succinyl-L-homoserine + Methanethiol -> H+ + L-Methionine + Succinate | cytosol | 4.2.99.9 | - | -
L methionine S oxide reductase  H2O2 | Hydrogen peroxide + L-Methionine -> H2O + L Methionine S oxide | cytosol | - | WP_074236057.1 | -
L methionine S oxide reductase  trdrd | Reduced thioredoxin + L Methionine S oxide -> H2O + L-Methionine + Oxidized thioredoxin | cytosol | 1.8.4.13, 1.8.4.14 | WP_074236057.1 | -
Tryptophanase  L cysteine | L-Cysteine + H2O -> H+ + Hydrogen sulfide + Ammonium + Pyruvate | cytosol | 4.4.1.1, 4.4.1.28, 4.4.1.8 | WP_074233434.1 | -

Subsystem: Amino acids and related molecules